MapMan bin: DNA damage response > nucleotide excision repair (NER) > multi-functional TFIIh complex > core module
Species: Schrenkiella parvula
Database: MapMan bin assignment (PLAZA 5.0)
Identifier: 14.6.3.2
Parent bin: DNA damage response > nucleotide excision repair (NER) > multi-functional TFIIh complex
Child terms with annotated genes: DNA damage response > nucleotide excision repair (NER) > multi-functional TFIIh complex > core module > subunit XPD (1); DNA damage response > nucleotide excision repair (NER) > multi-functional TFIIh complex > core module > subunit SSL1 (1); DNA damage response > nucleotide excision repair (NER) > multi-functional TFIIh complex > core module > subunit SSL2/XPB (2); DNA damage response > nucleotide excision repair (NER) > multi-functional TFIIh complex > core module > subunit TFB1 (1); DNA damage response > nucleotide excision repair (NER) > multi-functional TFIIh complex > core module > subunit TFB2 (1); DNA damage response > nucleotide excision repair (NER) > multi-functional TFIIh complex > core module > subunit TFB4 (1); DNA damage response > nucleotide excision repair (NER) > multi-functional TFIIh complex > core module > subunit TFB5 (1)

DNA damage response > nucleotide excision repair (NER) > multi-functional TFIIh complex > core module > subunit XPD (1):
- Sp1g02210

DNA damage response > nucleotide excision repair (NER) > multi-functional TFIIh complex > core module > subunit SSL1 (1):
- Sp1g03920

DNA damage response > nucleotide excision repair (NER) > multi-functional TFIIh complex > core module > subunit SSL2/XPB (2):
- Sp7g00580
- SpUn0010_0060

DNA damage response > nucleotide excision repair (NER) > multi-functional TFIIh complex > core module > subunit TFB1 (1):
- Sp5g24310

DNA damage response > nucleotide excision repair (NER) > multi-functional TFIIh complex > core module > subunit TFB2 (1):
- Sp7g17170

DNA damage response > nucleotide excision repair (NER) > multi-functional TFIIh complex > core module > subunit TFB4 (1):
- Sp1g16310

DNA damage response > nucleotide excision repair (NER) > multi-functional TFIIh complex > core module > subunit TFB5 (1):
Sp1g11000
